Polycomb repressive complex - Sorex fumeus (smoky shrew)
KEGG pathway sfum03083
Organism: Sorex fumeus (smoky shrew) (Eukaryotes > Animals > Mammals > Eulipotyphla)
Derived from the reference map by orthology, which does not show that the pathway is active here.
Class: Genetic Information Processing > Chromosome

Genes
- SKP1 (130032853): (RefSeq) S-phase kinase-associated protein 1 [K03094]
- CSNK2B (130035541): casein kinase II subunit beta [K03115]
- 130023336: Max protein [K04453]
- MAX (130041528): Max protein [K04453]
- CREBBP (130042782): (RefSeq) CREB-binding protein isoform X1 [K04498; EC 2.3.1.48]
- EP300 (130044883): (RefSeq) histone acetyltransferase p300 [K04498; EC 2.3.1.48]
- TFDP1 (130037846): transcription factor Dp-1 [K04683]
- HDAC1 (130031893): histone deacetylase 1 [K06067; EC 3.5.1.98]
- HDAC2 (130033392): histone deacetylase 2 [K06067; EC 3.5.1.98]
- 130017823: ubiquitin-conjugating enzyme E2 D3 [K06689; EC 2.3.2.23]
- 130019273: ubiquitin-conjugating enzyme E2 D2-like [K06689; EC 2.3.2.23]
- UBE2D3 (130023522): (RefSeq) ubiquitin-conjugating enzyme E2 D3 isoform X1 [K06689; EC 2.3.2.23]
- UBE2D1 (130029721): (RefSeq) ubiquitin-conjugating enzyme E2 D1 [K06689; EC 2.3.2.23]
- 130031523: ubiquitin-conjugating enzyme E2 D3-like [K06689; EC 2.3.2.23]
- UBE2D2 (130032915): (RefSeq) ubiquitin-conjugating enzyme E2 D2 [K06689; EC 2.3.2.23]
- BAP1 (130037450): (RefSeq) ubiquitin carboxyl-terminal hydrolase BAP1 [K08588; EC 3.4.19.12]
- YY1 (130023270): transcription factor YY [K09201]
- E2F6 (130032719): transcription factor E2F6 [K09390]
- FOXK2 (130024695): forkhead box protein K [K09404]
- FOXK1 (130036519): forkhead box protein K [K09404]
- 130033403: UDP-N-acetylglucosamine--peptide N-acetylglucosaminyltransferase 110 kDa subunit-like [K09667; EC 2.4.1.255]
- OGT (130038234): (RefSeq) UDP-N-acetylglucosamine--peptide N-acetylglucosaminyltransferase 110 kDa subunit isoform X1 [K09667; EC 2.4.1.255]
- KDM2B (130016444): (RefSeq) lysine-specific demethylase 2B isoform X1 [K10276; EC 1.14.11.27]
- KDM2A (130040009): (RefSeq) lysine-specific demethylase 2A isoform X1 [K10276; EC 1.14.11.27]
- RNF2 (130018907): (RefSeq) E3 ubiquitin-protein ligase RING2 [K10695; EC 2.3.2.27]
- RING1 (130040388): (RefSeq) E3 ubiquitin-protein ligase RING1 [K10695; EC 2.3.2.27]
- RBBP4 (130031901): histone-binding protein RBBP4 [K10752]
- EZH2 (130016043): (RefSeq) histone-lysine N-methyltransferase EZH2 isoform X1 [K11430; EC 2.1.1.356]
- CBX4 (130024935): E3 SUMO-protein ligase CBX4 [K11452; EC 2.3.2.-]
- CBX7 (130044779): chromobox protein 7 [K11454]
- CBX8 (130024948): chromobox protein 8 [K11455]
- PHC1 (130042505): polyhomeotic-like protein 1 [K11456]
- PHC2 (130031586): polyhomeotic-like protein 2 [K11457]
- BMI1 (130024078): polycomb group RING finger protein 4 [K11459]
- SCMH1 (130031849): polycomb protein SCMH1 [K11461]
- EED (130036903): polycomb protein EED [K11462]
- SUZ12 (130035257): polycomb protein SUZ12 [K11463]
- 130034771: sex comb on midleg-like protein 1 [K11464]
- SCML2 (130039327): sex comb on midleg-like protein 2 [K11465]
- PHF1 (130040382): PHD finger protein 1 [K11467]
- YAF2 (130027159): YY1-associated factor 2 [K11468]
- RYBP (130043856): RING1 and YY1-binding protein [K11469]
- PCGF6 (130029622): polycomb group RING finger protein 6 [K11470]
- 130017153: additional sex combs-like protein [K11471]
- ASXL1 (130030188): additional sex combs-like protein [K11471]
- ASXL2 (130032910): additional sex combs-like protein [K11471]
- ASXL3 (130045416): additional sex combs-like protein [K11471]
- JARID2 (130040245): protein Jumonji [K11478]
- AURKB (130024309): (RefSeq) aurora kinase B isoform X1 [K11479; EC 2.7.11.1]
- MTF2 (130031692): metal regulatory transcription factor 2 [K11485]
- PHF19 (130045776): PHD finger protein 19 [K11486]
- PCGF3 (130030266): polycomb group RING finger protein 3 [K11488]
- PCGF5 (130038587): polycomb group RING finger protein 5 [K11489]
- CBX3 (130027783): chromobox protein 3 [K11586]
- RBBP7 (130039392): histone-binding protein RBBP7 [K11659]
- DCAF7 (130035540): DDB1- and CUL4-associated factor 7 [K11805]
- USP7 (130016686): (RefSeq) ubiquitin carboxyl-terminal hydrolase 7 [K11838; EC 3.4.19.12]
- USP16 (130018670): (RefSeq) ubiquitin carboxyl-terminal hydrolase 16 isoform X1 [K11844; EC 3.4.19.12]
- USP45 (130033420): (RefSeq) ubiquitin carboxyl-terminal hydrolase 45 isoform X1 [K11844; EC 3.4.19.12]
- TEX10 (130026279): pre-rRNA-processing protein IPI1 [K14827]
- WDR5B (130018426): COMPASS component SWD3 [K14963]
- WDR5 (130040734): COMPASS component SWD3 [K14963]
- HCFC1 (130017908): host cell factor 1 [K14966]
- 130032790: host cell factor 1 [K14966]
- EZH1 (130035189): (RefSeq) histone-lysine N-methyltransferase EZH1 [K17451; EC 2.1.1.356]
- AEBP2 (130042415): zinc finger protein AEBP2 [K17452]
- AUTS2 (130045018): autism susceptibility gene 2 protein [K23214]
- BCOR (130039319): bcl-6 corepressor [K23215]
- MBD5 (130026972): methyl-CpG-binding domain protein 5 [K23219]
- FBRSL1 (130024771): fibrosin-1-like protein [K26254]
- EPOP (130035229): elongin BC and Polycomb repressive complex 2-associated protein [K26259]
- LCOR (130029734): ligand-dependent corepressor [K26260]
- MBD6 (130026800): methyl-CpG-binding domain protein 6 [K26585]
